Organism: Gopherus agassizii. Proteins placed by automatic annotation (unreviewed entries).

Sub-pathway: D-glucuronate from myo-inositol
Step 1 of 1: inositol oxygenase (EC 1.13.99.1). Genes: ENSGAGG00000007741.1 (A0A452H5M8)
  myo-inositol + O2 = D-glucuronate + H2O + H(+) [RHEA:23696]

Pathway: myo-inositol degradation into D-glucuronate (polyol metabolism) in Gopherus agassizii.
